# Predicted complex ABCD4-ESYT1
Organism: Homo sapiens
Complex Portal accession: CPX-15287

Components:
ABCD4 (Lysosomal cobalamin transporter ABCD4, UniProt O14678)
ESYT1 (Extended synaptotagmin-1, UniProt Q9BSJ8)

hu.MAP: huMAP3_12905.1
Evidence: machine learning method evidence used in automatic assertion (ECO:0008004)